# Citrate cycle (TCA cycle) - Dictyostelium purpureum (cellular slime mold)
KEGG pathway dpp00020
Organism: Dictyostelium purpureum (cellular slime mold) (Eukaryotes > Protists > Amoebozoa > Dictyostelia)
The steps and any description are KEGG's general ones. This genome's genes are matched to them by orthology.
Class: Metabolism > Carbohydrate metabolism

The citrate cycle (TCA cycle, Krebs cycle) is an important aerobic pathway for the final steps of the oxidation of carbohydrates and fatty acids. The cycle starts with acetyl-CoA, the activated form of acetate, derived from glycolysis and pyruvate oxidation for carbohydrates and from beta oxidation of fatty acids. The two-carbon acetyl group in acetyl-CoA is transferred to the four-carbon compound of oxaloacetate to form the six-carbon compound of citrate. In a series of reactions two carbons in citrate are oxidized to CO2 and the reaction pathway supplies NADH for use in the oxidative phosphorylation and other metabolic processes. The pathway also supplies important precursor metabolites including 2-oxoglutarate. At the end of the cycle the remaining four-carbon part is transformed back to oxaloacetate. According to the genome sequence data, many organisms seem to lack genes for the full cycle, but contain genes for specific segments.

Citrate cycle, first carbon oxidation, oxaloacetate => 2-oxoglutarate (module M00010, complete in this genome):
Step 1: Oxaloacetate + Acetyl-CoA <=> Citrate. Citrate + CoA <=> Acetyl-CoA + H2O + Oxaloacetate (R00351, EC 2.3.3.1). Catalysed by citrate synthase: DICPUDRAFT_50173, DICPUDRAFT_91550, DICPUDRAFT_98481.
Step 2: Citrate <=> Isocitrate. Citrate <=> cis-Aconitate + H2O (R01325, EC 4.2.1.3). Catalysed by aconitate hydratase: DICPUDRAFT_45137, DICPUDRAFT_48011. Then: Isocitrate <=> cis-Aconitate + H2O (R01900, EC 4.2.1.3). Catalysed by aconitate hydratase: DICPUDRAFT_45137, DICPUDRAFT_48011. Alternatively: Citrate <=> Isocitrate (R01324, EC 4.2.1.3). Catalysed by aconitate hydratase: DICPUDRAFT_45137, DICPUDRAFT_48011.
Step 3: Isocitrate => 2-Oxoglutarate. Isocitrate + NADP+ <=> Oxalosuccinate + NADPH + H+ (R01899, EC 1.1.1.42). Catalysed by isocitrate dehydrogenase: DICPUDRAFT_154640, DICPUDRAFT_52874. Then: Oxalosuccinate <=> 2-Oxoglutarate + CO2 (R00268, EC 1.1.1.42). Catalysed by isocitrate dehydrogenase: DICPUDRAFT_154640, DICPUDRAFT_52874. Alternatively: Isocitrate + NADP+ <=> 2-Oxoglutarate + CO2 + NADPH + H+ (R00267, EC 1.1.1.42). Catalysed by isocitrate dehydrogenase: DICPUDRAFT_154640, DICPUDRAFT_52874. Alternatively: Isocitrate + NAD+ <=> 2-Oxoglutarate + CO2 + NADH + H+ (R00709, EC 1.1.1.41). Catalysed by isocitrate dehydrogenase (NAD+): DICPUDRAFT_80730, DICPUDRAFT_98388.

Pyruvate oxidation, pyruvate => acetyl-CoA (module M00307, complete in this genome):
Step 1: Pyruvate + Thiamin diphosphate => 2-(alpha-Hydroxyethyl)thiamine diphosphate. Pyruvate + Thiamin diphosphate <=> 2-(alpha-Hydroxyethyl)thiamine diphosphate + CO2 (R00014, EC 1.2.4.1). Catalysed by pyruvate dehydrogenase E1 component subunit alpha: DICPUDRAFT_146888; pyruvate dehydrogenase E1 component subunit beta: DICPUDRAFT_51682.
Step 2: 2-(alpha-Hydroxyethyl)thiamine diphosphate + Enzyme N6-(lipoyl)lysine <=> [Dihydrolipoyllysine-residue acetyltransferase] S-acetyldihydrolipoyllysine + Thiamin diphosphate (R03270, EC 1.2.4.1). Catalysed by pyruvate dehydrogenase E1 component subunit alpha: DICPUDRAFT_146888; pyruvate dehydrogenase E1 component subunit beta: DICPUDRAFT_51682.
Step 3: [Dihydrolipoyllysine-residue acetyltransferase] S-acetyldihydrolipoyllysine <=> Acetyl-CoA + Enzyme N6-(dihydrolipoyl)lysine. Acetyl-CoA + Enzyme N6-(dihydrolipoyl)lysine <=> CoA + [Dihydrolipoyllysine-residue acetyltransferase] S-acetyldihydrolipoyllysine (R02569, EC 2.3.1.12). Catalysed by pyruvate dehydrogenase E2 component (dihydrolipoyllysine-residue acetyltransferase): DICPUDRAFT_149003.
Alternative to steps 1-3: Pyruvate => Acetyl-CoA. Pyruvate + CoA + NAD+ <=> Acetyl-CoA + CO2 + NADH + H+ (R00209, EC 1.2.1.104). Catalysed by pyruvate dehydrogenase E1 component subunit alpha: DICPUDRAFT_146888; pyruvate dehydrogenase E1 component subunit beta: DICPUDRAFT_51682; dihydrolipoyl dehydrogenase: DICPUDRAFT_46221; pyruvate dehydrogenase E2 component (dihydrolipoyllysine-residue acetyltransferase): DICPUDRAFT_149003.
Step 4: Enzyme N6-(dihydrolipoyl)lysine <=> Enzyme N6-(lipoyl)lysine. Enzyme N6-(dihydrolipoyl)lysine + NAD+ <=> Enzyme N6-(lipoyl)lysine + NADH + H+ (R07618, EC 1.8.1.4). Catalysed by dihydrolipoyl dehydrogenase: DICPUDRAFT_46221.

Citrate cycle (TCA cycle, Krebs cycle) (module M00009, partly present):
Step 1: Acetyl-CoA + Oxaloacetate <=> Citrate. Reaction R00351 (DICPUDRAFT_50173, DICPUDRAFT_91550, DICPUDRAFT_98481), as in step 1 of module M00010.
Step 2: Citrate <=> Isocitrate. Reaction R01325 (DICPUDRAFT_45137, DICPUDRAFT_48011), as in step 2 of module M00010. Then: Reaction R01900 (DICPUDRAFT_45137, DICPUDRAFT_48011), as in step 2 of module M00010. Alternatively: Reaction R01324 (DICPUDRAFT_45137, DICPUDRAFT_48011), as in step 2 of module M00010.
Step 3: Isocitrate => 2-Oxoglutarate. Reaction R01899 (DICPUDRAFT_154640, DICPUDRAFT_52874), as in step 3 of module M00010. Then: Reaction R00268 (DICPUDRAFT_154640, DICPUDRAFT_52874), as in step 3 of module M00010. Alternatively: Reaction R00267 (DICPUDRAFT_154640, DICPUDRAFT_52874), as in step 3 of module M00010. Alternatively: Reaction R00709 (DICPUDRAFT_80730, DICPUDRAFT_98388), as in step 3 of module M00010.
Step 4: 2-Oxoglutarate + Enzyme N6-(lipoyl)lysine => [Dihydrolipoyllysine-residue succinyltransferase] S-succinyldihydrolipoyllysine. 2-Oxoglutarate + Thiamin diphosphate <=> 3-Carboxy-1-hydroxypropyl-ThPP + CO2 (R00621, EC 1.2.4.2). Catalysed by 2-oxoglutarate dehydrogenase E1 component: DICPUDRAFT_56740. Then: 3-Carboxy-1-hydroxypropyl-ThPP + Enzyme N6-(lipoyl)lysine <=> [Dihydrolipoyllysine-residue succinyltransferase] S-succinyldihydrolipoyllysine + Thiamin diphosphate (R03316, EC 1.2.4.2). Catalysed by 2-oxoglutarate dehydrogenase E1 component: DICPUDRAFT_56740. Alternatively: 2-Oxoglutarate + Enzyme N6-(lipoyl)lysine <=> [Dihydrolipoyllysine-residue succinyltransferase] S-succinyldihydrolipoyllysine + CO2 (R01700, EC 1.2.4.2). Catalysed by 2-oxoglutarate dehydrogenase E1 component: DICPUDRAFT_56740.
Step 5: [Dihydrolipoyllysine-residue succinyltransferase] S-succinyldihydrolipoyllysine <=> Succinyl-CoA + Enzyme N6-(dihydrolipoyl)lysine. Succinyl-CoA + Enzyme N6-(dihydrolipoyl)lysine <=> CoA + [Dihydrolipoyllysine-residue succinyltransferase] S-succinyldihydrolipoyllysine (R02570, EC 2.3.1.61). Catalysed by 2-oxoglutarate dehydrogenase E2 component (dihydrolipoamide succinyltransferase): DICPUDRAFT_46241.
Step 6: Enzyme N6-(dihydrolipoyl)lysine <=> Enzyme N6-(lipoyl)lysine. Reaction R07618 (DICPUDRAFT_46221), as in step 4 of module M00307.
Step 7: Succinyl-CoA <=> Succinate. GTP + Succinate + CoA <=> GDP + Orthophosphate + Succinyl-CoA (R00432, EC 6.2.1.4). Catalysed by succinyl-CoA synthetase alpha subunit: DICPUDRAFT_159229; succinyl-CoA synthetase beta subunit: DICPUDRAFT_156596, DICPUDRAFT_158646. Alternatively: ITP + Succinate + CoA <=> IDP + Orthophosphate + Succinyl-CoA (R00727, EC 6.2.1.4). Catalysed by succinyl-CoA synthetase alpha subunit: DICPUDRAFT_159229; succinyl-CoA synthetase beta subunit: DICPUDRAFT_156596, DICPUDRAFT_158646.
Step 8: Succinate <=> Fumarate. Quinone + Succinate <=> Hydroquinone + Fumarate (R02164, EC 1.3.5.1). Catalysed by succinate dehydrogenase (ubiquinone) flavoprotein subunit: DICPUDRAFT_48520; succinate dehydrogenase (ubiquinone) iron-sulfur subunit: DICPUDRAFT_93700; succinate dehydrogenase (ubiquinone) cytochrome b560 subunit: DICPUDRAFT_92482, DICPUDRAFT_98679.
Step 9: Fumarate <=> (S)-Malate. (S)-Malate <=> Fumarate + H2O (R01082, EC 4.2.1.2). Catalysed by fumarate hydratase, class II: DICPUDRAFT_158228.
Step 10: (S)-Malate <=> Oxaloacetate. (S)-Malate + NAD+ <=> Oxaloacetate + NADH + H+ (R00342, EC 1.1.1.37). Catalysed by malate dehydrogenase: DICPUDRAFT_91190; malate dehydrogenase: DICPUDRAFT_76668, DICPUDRAFT_91907.

Further reactions:
Acetyl-CoA + Oxaloacetate <=> Citrate. ATP + Citrate + CoA <=> ADP + Orthophosphate + Acetyl-CoA + Oxaloacetate (R00352, EC 2.3.3.8). Catalysed by ATP citrate (pro-S)-lyase: DICPUDRAFT_54141, DICPUDRAFT_91676.
Oxaloacetate => Phosphoenolpyruvate. ATP + Oxaloacetate <=> ADP + Phosphoenolpyruvate + CO2 (R00341, EC 4.1.1.49). Catalysed by phosphoenolpyruvate carboxykinase (ATP): DICPUDRAFT_47664.
Oxaloacetate => Phosphoenolpyruvate. GTP + Oxaloacetate <=> GDP + Phosphoenolpyruvate + CO2 (R00431, EC 4.1.1.32). Catalysed by phosphoenolpyruvate carboxykinase (GTP): DICPUDRAFT_152772.
Oxaloacetate => Phosphoenolpyruvate. ITP + Oxaloacetate <=> IDP + Phosphoenolpyruvate + CO2 (R00726, EC 4.1.1.32). Catalysed by phosphoenolpyruvate carboxykinase (GTP): DICPUDRAFT_152772.

Modules complete in this genome:
Citrate cycle, first carbon oxidation, oxaloacetate => 2-oxoglutarate (M00010)
Gluconeogenesis, oxaloacetate => fructose-6P (M00003)
Pyruvate oxidation, pyruvate => acetyl-CoA (M00307)
